Solute transport > primary active transport > V-type ATPase complex > membrane V0 subcomplex > subunit c
Carica papaya, MapMan bin assignment (PLAZA 5.0)

Identifier: 24.1.1.1.2
Parent bin: Solute transport > primary active transport > V-type ATPase complex > membrane V0 subcomplex

Genes assigned to this bin (5):
Cpa.g.sc6.225 Cpa.g.sc418.5 Cpa.g.sc150.12 Cpa.g.sc91.29 Cpa.g.sc603.4
